LPS core biosynthesis in Marinomonas alcarazii

Class: Bacterial outer membrane biogenesis. Proteins placed by automatic annotation (unreviewed entries).

Member: D-glycero-beta-D-manno-heptose 1-phosphate adenylyltransferase (EC 2.7.7.70); D-glycero-beta-D-manno-heptose-7-phosphate kinase (EC 2.7.1.167). Genes: hldE (DFP75_104178, A0A318V2H3)
  D-glycero-beta-D-manno-heptose 1-phosphate + ATP + H(+) = ADP-D-glycero-beta-D-manno-heptose + diphosphate [RHEA:27465]
  D-glycero-beta-D-manno-heptose 7-phosphate + ATP = D-glycero-beta-D-manno-heptose 1,7-bisphosphate + ADP + H(+) [RHEA:27473]
Member: lipid IVA 3-deoxy-D-manno-octulosonic acid transferase (EC 2.4.99.12). Genes: DFP75_104180 (A0A318V1N0)
  lipid IVA (E. coli) + CMP-3-deoxy-beta-D-manno-octulosonate = alpha-Kdo-(2->6)-lipid IVA (E. coli) + CMP + H(+) [RHEA:28066]
Member: 3-deoxy-D-manno-octulosonic acid kinase (EC 2.7.1.166). Genes: kdkA (DFP75_102370, A0A318V3V1)
  an alpha-Kdo-(2->6)-lipid IVA + ATP = a 4-O-phospho-alpha-Kdo-(2->6)-lipid IVA + ADP + H(+) [RHEA:74271]
